Succinyl-CoA degradation in Poecilia latipinna

Class: Ketone metabolism. Proteins placed by automatic annotation (unreviewed entries).

Sub-pathway: acetoacetyl-CoA from succinyl-CoA
Step 1 of 1: 3-oxoacid CoA-transferase (EC 2.8.3.5). Genes: ENSPLAG00000000303.1 (A0A3B3UBK4)
  a 3-oxo acid + succinyl-CoA = a 3-oxoacyl-CoA + succinate [RHEA:24564]
  acetoacetate + succinyl-CoA = acetoacetyl-CoA + succinate [RHEA:25480]
